MapMan bin: Cell wall organisation > cutin and suberin > biosynthesis regulation > transcription factor (SHN)
Species: Aegilops tauschii
Database: MapMan bin assignment (PLAZA 5.0)
Identifier: 21.9.3.1
Parent bin: Cell wall organisation > cutin and suberin > biosynthesis regulation

Genes assigned to this bin (1):
- AET6Gv20454200
